# Aqcoe5G113900 targets

Organism: Aquilegia coerulea
Source: PlantRegMap
Method: promoter scan with the factor's binding motif, no further support

Genes with the motif in their promoter (373):
Aqcoe0008s0003, Aqcoe0139s0003, Aqcoe0139s0004, Aqcoe1G010800, Aqcoe1G011200, Aqcoe1G011900, Aqcoe1G012100, Aqcoe1G013100, Aqcoe1G014000, Aqcoe1G025200, Aqcoe1G025300, Aqcoe1G026900, Aqcoe1G027000, Aqcoe1G040100, Aqcoe1G042000, Aqcoe1G042100, Aqcoe1G054800, Aqcoe1G058100, Aqcoe1G064200, Aqcoe1G069900, Aqcoe1G089500, Aqcoe1G089600, Aqcoe1G114400, Aqcoe1G117300, Aqcoe1G117700,
Aqcoe1G120200, Aqcoe1G131400, Aqcoe1G173300, Aqcoe1G186500, Aqcoe1G191600, Aqcoe1G194600, Aqcoe1G195200, Aqcoe1G203700, Aqcoe1G212400, Aqcoe1G230700, Aqcoe1G230800, Aqcoe1G232400, Aqcoe1G235500, Aqcoe1G243400, Aqcoe1G247600, Aqcoe1G250700, Aqcoe1G251800, Aqcoe1G275300, Aqcoe1G278400, Aqcoe1G302400, Aqcoe1G306300, Aqcoe1G330400, Aqcoe1G335300, Aqcoe1G341000, Aqcoe1G341100,
Aqcoe1G341200, Aqcoe1G386900, Aqcoe1G398900, Aqcoe1G400600, Aqcoe1G407400, Aqcoe1G424500, Aqcoe1G431300, Aqcoe1G438800, Aqcoe1G444000, Aqcoe1G447100, Aqcoe1G488200, Aqcoe2G021800, Aqcoe2G026600, Aqcoe2G033200, Aqcoe2G034700, Aqcoe2G043300, Aqcoe2G052900, Aqcoe2G058700, Aqcoe2G061300, Aqcoe2G062800, Aqcoe2G073100, Aqcoe2G082500, Aqcoe2G093100, Aqcoe2G093600, Aqcoe2G093700,
Aqcoe2G099700, Aqcoe2G101100, Aqcoe2G104100, Aqcoe2G105500, Aqcoe2G108800, Aqcoe2G126700, Aqcoe2G137000, Aqcoe2G142400, Aqcoe2G142500, Aqcoe2G157300, Aqcoe2G169900, Aqcoe2G175900, Aqcoe2G215600, Aqcoe2G235800, Aqcoe2G252500, Aqcoe2G254000, Aqcoe2G270300, Aqcoe2G297800, Aqcoe2G299700, Aqcoe2G301100, Aqcoe2G320500, Aqcoe2G321100, Aqcoe2G323900, Aqcoe2G346600, Aqcoe2G348500,
Aqcoe2G369500, Aqcoe2G377700, Aqcoe2G383000, Aqcoe2G386400, Aqcoe2G395500, Aqcoe2G404900, Aqcoe2G418800, Aqcoe2G432000, Aqcoe3G024000, Aqcoe3G031200, Aqcoe3G034100, Aqcoe3G042700, Aqcoe3G051600, Aqcoe3G088300, Aqcoe3G088400, Aqcoe3G088600, Aqcoe3G089700, Aqcoe3G091500, Aqcoe3G101500, Aqcoe3G104200, Aqcoe3G119700, Aqcoe3G119900, Aqcoe3G122100, Aqcoe3G123500, Aqcoe3G129100,
Aqcoe3G130100, Aqcoe3G131300, Aqcoe3G142100, Aqcoe3G159300, Aqcoe3G176700, Aqcoe3G178400, Aqcoe3G179800, Aqcoe3G197400, Aqcoe3G205700, Aqcoe3G214700, Aqcoe3G214900, Aqcoe3G219400, Aqcoe3G233100, Aqcoe3G236000, Aqcoe3G259000, Aqcoe3G291500, Aqcoe3G296300, Aqcoe3G296900, Aqcoe3G315400, Aqcoe3G352000, Aqcoe3G355200, Aqcoe3G361100, Aqcoe3G365000, Aqcoe3G373000, Aqcoe3G377400,
Aqcoe3G378300, Aqcoe3G380800, Aqcoe3G383900, Aqcoe3G384000, Aqcoe3G394500, Aqcoe3G397000, Aqcoe3G401800, Aqcoe3G422600, Aqcoe3G427400, Aqcoe3G433600, Aqcoe4G001300, Aqcoe4G003400, Aqcoe4G005700, Aqcoe4G006100, Aqcoe4G006200, Aqcoe4G006300, Aqcoe4G006500, Aqcoe4G006700, Aqcoe4G015600, Aqcoe4G025300, Aqcoe4G028400, Aqcoe4G040000, Aqcoe4G048400, Aqcoe4G048500, Aqcoe4G059700,
Aqcoe4G061200, Aqcoe4G067800, Aqcoe4G076900, Aqcoe4G090700, Aqcoe4G095300, Aqcoe4G095500, Aqcoe4G099100, Aqcoe4G099200, Aqcoe4G101000, Aqcoe4G147000, Aqcoe4G156400, Aqcoe4G156800, Aqcoe4G181700, Aqcoe4G184400, Aqcoe4G186900, Aqcoe4G188700, Aqcoe4G192300, Aqcoe4G198500, Aqcoe4G214500, Aqcoe4G221300, Aqcoe4G240100, Aqcoe4G241900, Aqcoe4G269800, Aqcoe4G270800, Aqcoe4G270900,
Aqcoe4G273300, Aqcoe4G277400, Aqcoe4G289800, Aqcoe4G291100, Aqcoe4G313800, Aqcoe5G004700, Aqcoe5G007000, Aqcoe5G020500, Aqcoe5G021500, Aqcoe5G029900, Aqcoe5G030000, Aqcoe5G035900, Aqcoe5G039700, Aqcoe5G044100, Aqcoe5G044200, Aqcoe5G046300, Aqcoe5G055400, Aqcoe5G064700, Aqcoe5G067700, Aqcoe5G079100, Aqcoe5G079500, Aqcoe5G084900, Aqcoe5G100000, Aqcoe5G148900, Aqcoe5G156100,
Aqcoe5G169500, Aqcoe5G174600, Aqcoe5G174700, Aqcoe5G175200, Aqcoe5G184800, Aqcoe5G185800, Aqcoe5G185900, Aqcoe5G188000, Aqcoe5G191000, Aqcoe5G199400, Aqcoe5G201200, Aqcoe5G212700, Aqcoe5G216500, Aqcoe5G222100, Aqcoe5G226200, Aqcoe5G231000, Aqcoe5G242600, Aqcoe5G264000, Aqcoe5G264100, Aqcoe5G280800, Aqcoe5G282400, Aqcoe5G294700, Aqcoe5G314100, Aqcoe5G314400, Aqcoe5G316900,
Aqcoe5G330600, Aqcoe5G337800, Aqcoe5G350500, Aqcoe5G353300, Aqcoe5G356600, Aqcoe5G357000, Aqcoe5G359500, Aqcoe5G364500, Aqcoe5G379200, Aqcoe5G380300, Aqcoe5G380400, Aqcoe5G395900, Aqcoe5G417600, Aqcoe6G001800, Aqcoe6G009100, Aqcoe6G009800, Aqcoe6G011600, Aqcoe6G011700, Aqcoe6G013300, Aqcoe6G013800, Aqcoe6G025900, Aqcoe6G026000, Aqcoe6G028200, Aqcoe6G028300, Aqcoe6G031900,
Aqcoe6G064000, Aqcoe6G080500, Aqcoe6G087600, Aqcoe6G103000, Aqcoe6G117200, Aqcoe6G118000, Aqcoe6G122500, Aqcoe6G125900, Aqcoe6G129800, Aqcoe6G150900, Aqcoe6G156700, Aqcoe6G156800, Aqcoe6G172300, Aqcoe6G184600, Aqcoe6G196300, Aqcoe6G218300, Aqcoe6G218700, Aqcoe6G220700, Aqcoe6G223100, Aqcoe6G229900, Aqcoe6G234800, Aqcoe6G243200, Aqcoe6G269800, Aqcoe6G272200, Aqcoe6G274100,
Aqcoe6G278500, Aqcoe6G278800, Aqcoe6G279500, Aqcoe6G280400, Aqcoe7G002300, Aqcoe7G014400, Aqcoe7G017900, Aqcoe7G027700, Aqcoe7G032500, Aqcoe7G032600, Aqcoe7G039600, Aqcoe7G042500, Aqcoe7G077300, Aqcoe7G077700, Aqcoe7G078500, Aqcoe7G078900, Aqcoe7G080700, Aqcoe7G089200, Aqcoe7G091800, Aqcoe7G097800, Aqcoe7G097900, Aqcoe7G101300, Aqcoe7G111600, Aqcoe7G113500, Aqcoe7G115400,
Aqcoe7G129600, Aqcoe7G131900, Aqcoe7G138300, Aqcoe7G139800, Aqcoe7G142500, Aqcoe7G164600, Aqcoe7G183200, Aqcoe7G189200, Aqcoe7G196500, Aqcoe7G197800, Aqcoe7G202800, Aqcoe7G205700, Aqcoe7G211500, Aqcoe7G231500, Aqcoe7G242500, Aqcoe7G248700, Aqcoe7G260500, Aqcoe7G263600, Aqcoe7G267000, Aqcoe7G284100, Aqcoe7G289200, Aqcoe7G289400, Aqcoe7G294800, Aqcoe7G343200, Aqcoe7G346900,
Aqcoe7G347200, Aqcoe7G353600, Aqcoe7G365600, Aqcoe7G365700, Aqcoe7G368200, Aqcoe7G376200, Aqcoe7G380300, Aqcoe7G385500, Aqcoe7G395500, Aqcoe7G397400, Aqcoe7G402900, Aqcoe7G408100, Aqcoe7G411300, Aqcoe7G411500, Aqcoe7G413900, Aqcoe7G416300, Aqcoe7G420600, Aqcoe7G425600, Aqcoe7G425700, Aqcoe7G426500, Aqcoe7G431600, Aqcoe7G432400, Aqcoe7G432500
